Organism: Tripterygium wilfordii
Source: MapMan bin assignment (PLAZA 5.0)

Genes assigned to this bin (2):
- TWI09G0535
- TWI73G0916

MapMan bin: Protein modification > lipidation > glycophosphatidylinositol (GPI) anchor addition > GPI pre-assembly > GPI N-acetylglucosamine transferase complex > component PIG-H
Identifier: 18.3.4.1.1.3
Parent bin: Protein modification > lipidation > glycophosphatidylinositol (GPI) anchor addition > GPI pre-assembly > GPI N-acetylglucosamine transferase complex
